Oxidative phosphorylation - Moniliophthora perniciosa
KEGG pathway mpr00190
Organism: Moniliophthora perniciosa (Eukaryotes > Fungi > Basidiomycetes > Agaricomycetes)
The steps and any description are KEGG's general ones. This genome's genes are matched to them by orthology.
Class: Metabolism > Energy metabolism

Reactions
Succinate + Quinone => Fumarate + Hydroquinone. Quinone + Succinate <=> Hydroquinone + Fumarate (R02164, EC 1.3.5.1). Catalysed by succinate dehydrogenase (ubiquinone) cytochrome b560 subunit: MPER_05360.
Ubiquinone + NADH + H+ => Ubiquinol + NAD+. Ubiquinone + NADH + H+ + 4 H+ <=> Ubiquinol + NAD+ + 4 H+ (R11945, EC 7.1.1.2). Catalysed by NADH dehydrogenase (ubiquinone) Fe-S protein 1: MPER_12779; NADH dehydrogenase (ubiquinone) Fe-S protein 3: MPER_11103; NADH dehydrogenase (ubiquinone) flavoprotein 1: MPER_06171.

Other genes on the map
MPER_11281: hypothetical protein [K03937]
MPER_15773: hypothetical protein [K03948]
MPER_01907: hypothetical protein [K03949]
MPER_08133: hypothetical protein [K03952]
MPER_11741: hypothetical protein [K03953]
MPER_07655: hypothetical protein [K03955]
MPER_08520: hypothetical protein [K00411; EC 7.1.1.8]
MPER_01760: hypothetical protein [K00413]
MPER_08169: hypothetical protein [K02257; EC 2.5.1.141]
MPER_07829: hypothetical protein [K02267]
MPER_06234: hypothetical protein [K02269]
MPER_13987: hypothetical protein [K02272]
MPER_10177: hypothetical protein [K02258]
MPER_09003: hypothetical protein [K02259; EC 1.17.99.9]
MPER_11547: hypothetical protein [K02260]
MPER_09545: hypothetical protein [K08738]
MPER_09856: hypothetical protein [K02132]
MPER_11649: hypothetical protein [K01549]
MPER_12083: hypothetical protein [K02141]
MPER_15526: hypothetical protein [K02142]
MPER_05355: hypothetical protein [K02143]
MPER_08988: hypothetical protein [K02149]
MPER_03436: hypothetical protein [K02149]
MPER_15274: hypothetical protein [K02150]
MPER_08524: hypothetical protein [K02151]
MPER_01375: hypothetical protein [K02152]
MPER_08624: hypothetical protein [K02155]
MPER_09773: hypothetical protein [K02146]
MPER_02583: hypothetical protein [K02153]
